A KEGG organism pathway
Organism: Drosophila hydei (Eukaryotes > Animals > Insects > Diptera)
Derived from the reference map by orthology, which does not show that the pathway is active here.

[Reactions]
  Phosphatidylcholine <=> Arachidonate. Phosphatidylcholine + H2O <=> 1-Acyl-sn-glycero-3-phosphocholine + Arachidonate (R01317, EC 3.1.1.4). Catalysed by secretory phospholipase A2: GIIIspla2 (111594994), 111595241, GXIVsPLA2 (111595335), sPLA2 (111597006), 111597007, 111604043; calcium-independent phospholipase A2: iPLA2-VIA (111598208).
  Prostaglandin F2alpha => 15-Keto-prostaglandin F2alpha. Prostaglandin F2alpha + NAD+ <=> 15-Keto-prostaglandin F2alpha + NADH + H+ (R02683, EC 1.1.1.141). Catalysed by 15-hydroxyprostaglandin dehydrogenase (NAD): 111600397, 111604693, Fbp2 (115483402).
  Prostaglandin H2 <=> Prostaglandin E2 (R02265, EC 5.3.99.3). Catalysed by microsomal prostaglandin-E synthase 2: Su(P) (111592432); cytosolic prostaglandin-E synthase: p23 (111593316).
  Prostaglandin E2 => (5Z,13E)-11alpha-Hydroxy-9,15-dioxoprost-5,13-dienoate. Prostaglandin E2 + NAD+ <=> (5Z,13E)-11alpha-Hydroxy-9,15-dioxoprost-5,13-dienoate + NADH + H+ (R02580, EC 1.1.1.141). Catalysed by 15-hydroxyprostaglandin dehydrogenase (NAD): 111600397, 111604693, Fbp2.
  Prostaglandin H2 <=> Prostaglandin D2 (R02266, EC 5.3.99.2). Catalysed by prostaglandin-H2 D-isomerase / glutathione transferase: GstS1 (111595404).
  Leukotriene A4 => Leukotriene B4. Leukotriene A4 + H2O <=> Leukotriene B4 (R03057, EC 3.3.2.6). Catalysed by leukotriene-A4 hydrolase: 111601925.
  Leukotriene C4 => Leukotriene D4. Leukotriene C4 + H2O <=> Leukotriene D4 + L-Glutamate (R09875, EC 3.4.19.14). Catalysed by gamma-glutamyltranspeptidase / glutathione hydrolase / leukotriene-C4 hydrolase: 111596736, 111598326, 111600192, 111603112.

Name of this pathway: Arachidonic acid metabolism - Drosophila hydei
KEGG pathway dhe00590
Class: Metabolism > Lipid metabolism
